Organism: Thiohalocapsa marina. Proteins placed by automatic annotation (unreviewed entries).

Sub-pathway: dUMP from dCTP (dUTP route)
Step 1 of 2: dCTP deaminase (EC 3.5.4.13). Genes: dcd (F2Q65_16585, A0A5M8FIR5)
  dCTP + H2O + H(+) = dUTP + NH4(+) [RHEA:22680]
Step 2 of 2: dUTP diphosphatase (EC 3.6.1.23). Genes: dut (F2Q65_09445, A0A5M8FK65)
  dUTP + H2O = dUMP + diphosphate + H(+) [RHEA:10248]

Pathway: dUMP biosynthesis (pyrimidine metabolism) in Thiohalocapsa marina.
